A KEGG organism pathway
Organism: Microbulbifer thermotolerans (Prokaryotes > Bacteria > other Gammaproteobacteria > Microbulbifer)
Genes are placed on KEGG's reference pathway by orthology. The organism may not use every step.

## Interactions and regulation (reference wiring, genes placed by orthology)
- C18G peptide activates A3224_05855 [phoQ].
- A3224_05855 [phoQ] activates A3224_05850 [phoP].
- A3224_06075 [cpxR] induces expression of A3224_01140 [amiABC], A3224_06420 [degP]/A3224_12485 [degP], A3224_00350 [dsbA] and A3224_06020 [PPIA].
- A3224_02805 [acrA]/A3224_14740 [acrA]/A3224_08235 [acrA] binds A3224_02810 [acrB] group (A3224_02810 [acrB], A3224_14735 [acrB], A3224_08230 [acrB], A3224_10655 [acrB]).
- The complex of A3224_02805 [acrA]/A3224_14740 [acrA]/A3224_08235 [acrA] + A3224_02810 [acrB] group binds A3224_13900 [tolC].
- A3224_06190 [lpxA] activates KDO2-lipid A.

## Genes
- A3224_05855: histidine kinase [K07637; EC 2.7.13.3]
- A3224_05850: DNA-binding response regulator [K07660]
- A3224_06075: DNA-binding response regulator [K07662]
- A3224_01140: N-acetylmuramoyl-L-alanine amidase [K01448; EC 3.5.1.28]
- A3224_06420: serine peptidase [K04771; EC 3.4.21.107]
- A3224_12485: peptidase S1 [K04771; EC 3.4.21.107]
- A3224_00350: disulfide bond formation protein DsbA [K03673; EC 1.8.4.15]
- A3224_06020: peptidylprolyl isomerase [K03767; EC 5.2.1.8]
- A3224_02805: efflux transporter periplasmic adaptor subunit [K03585]
- A3224_14740: hypothetical protein [K03585]
- A3224_08235: efflux transporter periplasmic adaptor subunit [K03585]
- A3224_02810: acriflavine resistance protein B [K18138]
- A3224_14735: multidrug efflux RND transporter permease subunit [K18138]
- A3224_08230: multidrug efflux RND transporter permease subunit [K18138]
- A3224_10655: RND transporter [K18138]
- A3224_13900: outer membrane channel protein TolC [K12340]
- A3224_06190: acyl-[acyl-carrier-protein]--UDP-N-acetylglucosamine O-acyltransferase [K00677; EC 2.3.1.129]

The pathway described above: Cationic antimicrobial peptide (CAMP) resistance - Microbulbifer thermotolerans
KEGG pathway mthd01503
Class: Human Diseases > Drug resistance: antimicrobial
